Organism: Cellulosilyticum lentocellum DSM 5427. Proteins placed by automatic annotation (unreviewed entries).

Sub-pathway: D-glyceraldehyde 3-phosphate and glycerone phosphate from D-glucose
Step 2 of 4: glucose-6-phosphate isomerase (EC 5.3.1.9). Genes: pgi (Clole_1062, F2JRX8)
  alpha-D-glucose 6-phosphate = beta-D-fructose 6-phosphate [RHEA:11816]
Step 3 of 4: diphosphate--fructose-6-phosphate 1-phosphotransferase (EC 2.7.1.90). Genes: pfp (Clole_2600, F2JID7)
  beta-D-fructose 6-phosphate + diphosphate = beta-D-fructose 1,6-bisphosphate + phosphate + H(+) [RHEA:13613]
Step 3 of 4: 6-phosphofructokinase (EC 2.7.1.11). Genes: pfkA (Clole_2584, F2JIC1)
  beta-D-fructose 6-phosphate + ATP = beta-D-fructose 1,6-bisphosphate + ADP + H(+) [RHEA:16109]

Sub-pathway: D-glyceraldehyde 3-phosphate from glycerone phosphate
Step 1 of 1: triose-phosphate isomerase (EC 5.3.1.1). Genes: tpiA (Clole_2833, F2JKZ1)
  D-glyceraldehyde 3-phosphate = dihydroxyacetone phosphate [RHEA:18585]

Sub-pathway: pyruvate from D-glyceraldehyde 3-phosphate
Step 2 of 5: phosphoglycerate kinase (EC 2.7.2.3). Genes: pgk (Clole_2834, F2JKZ2)
  (2R)-3-phosphoglycerate + ATP = (2R)-3-phospho-glyceroyl phosphate + ADP [RHEA:14801]
Step 3 of 5: phosphoglycerate mutase (2,3-diphosphoglycerate-dependent) (EC 5.4.2.11); phosphoglycerate mutase (2,3-diphosphoglycerate-independent) (EC 5.4.2.12). Genes: gpmI (Clole_2832, F2JKZ0)
  (2R)-2-phosphoglycerate = (2R)-3-phosphoglycerate [RHEA:15901]
Step 4 of 5: phosphopyruvate hydratase (EC 4.2.1.11). Genes: eno (Clole_2829, F2JKY7)
  (2R)-2-phosphoglycerate = phosphoenolpyruvate + H2O [RHEA:10164]
Step 5 of 5: pyruvate kinase (EC 2.7.1.40). Genes: Clole_2583 (F2JIC0), Clole_1021 (F2JRE4), Clole_2251 (F2JRN9)
  pyruvate + ATP = phosphoenolpyruvate + ADP + H(+) [RHEA:18157]

Pathway: glycolysis (carbohydrate degradation) in Cellulosilyticum lentocellum DSM 5427.
